Gut microbiome atlas model msp_0322: Pyruvate metabolism
Organism: unclassified Ruminococcus (metagenomic species pangenome msp_0322)
12 reactions.
The model file names no subsystems; reactions are grouped by the subsystem or pathway that their identifiers have in BiGG, VMH, KEGG or MetaCyc, so a group may be only a fragment of its pathway.

1. ATP:pyruvate,orthophosphate phosphotransferase, EC 2.7.9.1
   PPi + AMP + Phosphoenolpyruvate -> ATP + Phosphate + Pyruvate + H+  (cytosol)

2. (S)-Malate:NADP+ oxidoreductase(oxaloacetate-decarboxylating), EC 1.1.1.38, 1.1.1.39, 1.1.1.40, 4.1.1.3
   NAD + L-Malate <-> NADH + CO2 + Pyruvate  (cytosol)

3. (S)-Malate:NADP+ oxidoreductase(oxaloacetate-decarboxylating), EC 1.1.1.38, 1.1.1.39, 1.1.1.40, 4.1.1.3
   NADP + L-Malate <-> NADPH + CO2 + Pyruvate  (cytosol)

4. (R)-Lactate:NAD+ oxidoreductase, EC 1.1.1.28
   NADH + Pyruvate + H+ -> NAD + D-Lactate  (cytosol)

5. Oxaloacetate carboxy-lyase, EC 4.1.1.3
   Oxaloacetate + H+ -> CO2 + Pyruvate  (cytosol)

6. Acetyl adenylate:CoA ligase (AMP-forming), EC 6.2.1.1
   CoA + Acetyl adenylate -> AMP + Acetyl-CoA  (cytosol)

7. Acetyl-CoA hydrolase, EC 3.1.2.1
   H2O + Acetyl-CoA -> CoA + Acetate + H+  (cytosol)

8. Acetate:CoA ligase (AMP-forming), EC 6.2.1.1
   PPi + Acetyl adenylate -> ATP + Acetate + H+  (cytosol)

9. S-(2-Hydroxyacyl)glutathione hydrolase, EC 3.1.2.6
   H2O + (R)-S-Lactoylglutathione -> GSH + H+ + D-Lactate  (cytosol)

10. NTP:pyruvate O2-phosphotransferase, EC 2.7.1.40
   Phosphoenolpyruvate + NDP -> Pyruvate + NTP  (cytosol)

11. (R)-S-Lactoylglutathione methylglyoxal-lyase (isomerizing), EC 4.4.1.5
   (R)-S-Lactoylglutathione -> GSH + 2-Oxopropanal  (cytosol)

12. (R)-Lactaldehyde:NAD+ oxidoreductase, EC 1.1.1.78, 1.1.1.79, 1.1.1.21
   NADH + H+ + 2-Oxopropanal -> NAD + D-Lactaldehyde  (cytosol)